Ubiquinone biosynthesis in Tritonibacter horizontis

Class: Cofactor biosynthesis. Proteins placed by automatic annotation (unreviewed entries).

Member: 4-hydroxybenzoate polyprenyltransferase (EC 2.5.1.39). Genes: ubiA (TRIHO_34700, A0A132BUD5)
  all-trans-octaprenyl diphosphate + 4-hydroxybenzoate = 4-hydroxy-3-(all-trans-octaprenyl)benzoate + diphosphate [RHEA:27782]
Member: 2-methoxy-6-polyprenyl-1,4-benzoquinol methylase (EC 2.1.1.201); demethylmenaquinone methyltransferase (EC 2.1.1.163). Genes: ubiE_1 (TRIHO_07740, A0A132C1A8)
  a 2-methoxy-6-(all-trans-polyprenyl)benzene-1,4-diol + S-adenosyl-L-methionine = a 5-methoxy-2-methyl-3-(all-trans-polyprenyl)benzene-1,4-diol + S-adenosyl-L-homocysteine + H(+) [RHEA:28286]
  a 2-demethylmenaquinol + S-adenosyl-L-methionine = a menaquinol + S-adenosyl-L-homocysteine + H(+) [RHEA:42640]
Member: 3-demethylubiquinol 3-O-methyltransferase (EC 2.1.1.64); 2-polyprenyl-6-hydroxyphenol methylase (EC 2.1.1.222). Genes: ubiG_1 (TRIHO_02020, A0A132C2P1)
  a 3-demethylubiquinol + S-adenosyl-L-methionine = a ubiquinol + S-adenosyl-L-homocysteine + H(+) [RHEA:44380]
  a 3-(all-trans-polyprenyl)benzene-1,2-diol + S-adenosyl-L-methionine = a 2-methoxy-6-(all-trans-polyprenyl)phenol + S-adenosyl-L-homocysteine + H(+) [RHEA:31411]
Other members. Genes: ubiB (TRIHO_07730, A0A132C125), ubiF (TRIHO_11510, A0A132C1N8), ubiH (TRIHO_03770, A0A132C398)
